Organism: Bacteroides faecichinchillae. Proteins placed by automatic annotation (unreviewed entries).

Sub-pathway: formate from pyruvate
Step 1 of 1: formate C-acetyltransferase (EC 2.3.1.54). Genes: SAMN05444349_11452 (A0A1M5A413)
  formate + acetyl-CoA = pyruvate + CoA [RHEA:11844]

Pathway: pyruvate fermentation (fermentation) in Bacteroides faecichinchillae.
